A KEGG organism pathway
Organism: Macaca thibetana thibetana (Pere David's macaque) (Eukaryotes > Animals > Mammals > Primates) (part 2 of 2)
Projected from a reference pathway through KEGG orthologs, so not all of it need apply to this organism.

Further reactions:
17alpha,20alpha-Dihydroxycholesterol => 4-Methylpentanal + 17alpha-Hydroxypregnenolone. 17alpha,20alpha-Dihydroxycholesterol + 2 Oxygen + 4 H+ + 4 Reduced adrenal ferredoxin <=> 17alpha-Hydroxypregnenolone + 4-Methylpentanal + 3 H2O + 4 Oxidized adrenal ferredoxin (R04676, EC 1.14.15.6). Catalysed by cholesterol monooxygenase (side-chain-cleaving): 126959982.
Progesterone => 20alpha-Hydroxy-4-pregnen-3-one. 20alpha-Hydroxy-4-pregnen-3-one + NAD+ <=> Progesterone + NADH + H+ (R02207, EC 1.1.1.149). Catalysed by 20alpha/3alpha-hydroxysteroid dehydrogenase / dihydrodiol dehydrogenase: 126963006, 126963009.
Progesterone => 5alpha-Pregnane-3,20-dione. 5alpha-Pregnane-3,20-dione + NADP+ <=> Progesterone + NADPH + H+ (R02208, EC 1.3.1.22). Catalysed by 3-oxo-5-alpha-steroid 4-dehydrogenase 1: SRD5A1; 3-oxo-5-alpha-steroid 4-dehydrogenase 2: SRD5A2; 3-oxo-5-alpha-steroid 4-dehydrogenase 3 / polyprenol reductase: SRD5A3.
5alpha-Pregnane-3,20-dione => Allopregnanolone. 5alpha-Pregnane-3,20-dione + NADPH + H+ <=> Allopregnanolone + NADP+ (R08957, EC 1.1.1.213). Catalysed by aldo-keto reductase family 1 member C3: AKR1C8, 126963008, 126963422.
Allopregnanolone => 5alpha-Pregnane-3alpha,20alpha-diol. 5alpha-Pregnane-3alpha,20alpha-diol + NADP+ <=> Allopregnanolone + NADPH + H+ (R08959, EC 1.1.1.149). Catalysed by 20alpha/3alpha-hydroxysteroid dehydrogenase / dihydrodiol dehydrogenase: 126963006, 126963009.
Allopregnanolone => 5alpha-Pregnane-3alpha,17alpha-diol-20-one. Allopregnanolone + [Reduced NADPH---hemoprotein reductase] + Oxygen <=> 5alpha-Pregnane-3alpha,17alpha-diol-20-one + [Oxidized NADPH---hemoprotein reductase] + H2O (R13213, EC 1.14.14.19). Catalysed by steroid 17alpha-monooxygenase / 17alpha-hydroxyprogesterone deacetylase: 126962752.
5alpha-Pregnane-3,20-dione => 5alpha-Pregnan-20alpha-ol-3-one. 5alpha-Pregnan-20alpha-ol-3-one + NADP+ <=> 5alpha-Pregnane-3,20-dione + NADPH + H+ (R08958, EC 1.1.1.149). Catalysed by 20alpha/3alpha-hydroxysteroid dehydrogenase / dihydrodiol dehydrogenase: 126963006, 126963009.
5alpha-Pregnan-20alpha-ol-3-one => 5alpha-Pregnane-3alpha,20alpha-diol. 5alpha-Pregnan-20alpha-ol-3-one + NADPH + H+ <=> 5alpha-Pregnane-3alpha,20alpha-diol + NADP+ (R08960, EC 1.1.1.213). Catalysed by aldo-keto reductase family 1 member C3: AKR1C8, 126963008, 126963422.
5alpha-Pregnane-3,20-dione => 5alpha-Pregnan-17alpha-ol-3,20-dione. 5alpha-Pregnane-3,20-dione + [Reduced NADPH---hemoprotein reductase] + Oxygen <=> 5alpha-Pregnan-17alpha-ol-3,20-dione + [Oxidized NADPH---hemoprotein reductase] + H2O (R13212, EC 1.14.14.19). Catalysed by steroid 17alpha-monooxygenase / 17alpha-hydroxyprogesterone deacetylase: 126962752.
Progesterone => 20alpha-Hydroxy-4-pregnen-3-one. 20alpha-Hydroxy-4-pregnen-3-one + NADP+ <=> Progesterone + NADPH + H+ (R02209, EC 1.1.1.149). Catalysed by 20alpha/3alpha-hydroxysteroid dehydrogenase / dihydrodiol dehydrogenase: 126963006, 126963009.
Progesterone <=> 5beta-Pregnane-3,20-dione. 5beta-Pregnane-3,20-dione + Acceptor <=> Progesterone + Reduced acceptor (R02215, EC 1.3.99.6). Catalysed by 3-oxo-5-beta-steroid 4-dehydrogenase: AKR1D1.
5beta-Pregnane-3,20-dione => Pregnanolone. Pregnanolone + NAD+ <=> 5beta-Pregnane-3,20-dione + NADH + H+ (R04845, EC 1.1.1.50). Catalysed by 3alpha-hydroxysteroid 3-dehydrogenase / chlordecone reductase: AKR1C4.
5beta-Pregnane-3,20-dione => Pregnanolone. Pregnanolone + NADP+ <=> 5beta-Pregnane-3,20-dione + NADPH + H+ (R04846, EC 1.1.1.50). Catalysed by 3alpha-hydroxysteroid 3-dehydrogenase / chlordecone reductase: AKR1C4.
Progesterone => 11beta-Hydroxyprogesterone. Progesterone + 2 Reduced ferredoxin + Oxygen + 2 H+ <=> 11beta-Hydroxyprogesterone + 2 Oxidized ferredoxin + H2O (R02218, EC 1.14.15.4). Catalysed by steroid 11beta-monooxygenase: 126961618; steroid 11beta-monooxygenase / corticosterone 18-monooxygenase: 126961020, 126961026.
11beta-Hydroxyprogesterone => Corticosterone. 11beta-Hydroxyprogesterone + [Reduced NADPH---hemoprotein reductase] + Oxygen <=> Corticosterone + [Oxidized NADPH---hemoprotein reductase] + H2O (R03849, EC 1.14.14.16). Catalysed by steroid 21-monooxygenase: 126953219.
Corticosterone => 11-Dehydrocorticosterone. Corticosterone + NAD+ <=> 11-Dehydrocorticosterone + NADH + H+ (R03847, EC 1.1.1.-). Catalysed by corticosteroid 11-beta-dehydrogenase isozyme 2: HSD11B2.
21-Hydroxy-5beta-pregnane-3,11,20-trione => 3alpha,21-Dihydroxy-5beta-pregnane-11,20-dione. 3alpha,21-Dihydroxy-5beta-pregnane-11,20-dione + NAD+ <=> 21-Hydroxy-5beta-pregnane-3,11,20-trione + NADH + H+ (R04842, EC 1.1.1.50). Catalysed by 3alpha-hydroxysteroid 3-dehydrogenase / chlordecone reductase: AKR1C4.
21-Hydroxy-5beta-pregnane-3,11,20-trione => 3alpha,21-Dihydroxy-5beta-pregnane-11,20-dione. 3alpha,21-Dihydroxy-5beta-pregnane-11,20-dione + NADP+ <=> 21-Hydroxy-5beta-pregnane-3,11,20-trione + NADPH + H+ (R04843, EC 1.1.1.50). Catalysed by 3alpha-hydroxysteroid 3-dehydrogenase / chlordecone reductase: AKR1C4.
Corticosterone => 11-Dehydrocorticosterone. Corticosterone + NADP+ <=> 11-Dehydrocorticosterone + NADPH + H+ (R03848, EC 1.1.1.146). Catalysed by corticosteroid 11-beta-dehydrogenase isozyme 1: HSD11B1L, HSD11B1.
11beta-Hydroxyprogesterone => 21-Deoxycortisol. 21-Deoxycortisol + [Oxidized NADPH---hemoprotein reductase] + H2O <=> 11beta-Hydroxyprogesterone + [Reduced NADPH---hemoprotein reductase] + Oxygen (R04852, EC 1.14.14.19). Catalysed by steroid 17alpha-monooxygenase / 17alpha-hydroxyprogesterone deacetylase: 126962752.
Progesterone => 5beta-Pregnane-3,20-dione. Progesterone + NADPH + H+ <=> 5beta-Pregnane-3,20-dione + NADP+ (R02219, EC 1.3.1.3). Catalysed by 3-oxo-5-beta-steroid 4-dehydrogenase: AKR1D1.
Dehydroepiandrosterone => Dehydroepiandrosterone sulfate. 3'-Phosphoadenylyl sulfate + Dehydroepiandrosterone <=> Adenosine 3',5'-bisphosphate + Dehydroepiandrosterone sulfate (R03405, EC 2.8.2.2). Catalysed by alcohol sulfotransferase: SULT2B1.
Dehydroepiandrosterone sulfate => Dehydroepiandrosterone. Dehydroepiandrosterone sulfate + H2O <=> Dehydroepiandrosterone + Sulfate (R03404, EC 3.1.6.2). Catalysed by steryl-sulfatase: STS.
Dehydroepiandrosterone => Androstenediol. Androstenediol + NAD+ <=> Dehydroepiandrosterone + NADH + H+ (R03406, EC 1.1.1.51). Catalysed by aldo-keto reductase family 1 member C3: AKR1C8, 126963008, 126963422.
Androstenediol => Testosterone. Testosterone + H+ + NADH <=> Androstenediol + NAD+ (R02499, EC 1.1.1.145, 5.3.3.1). Catalysed by 3beta-hydroxy-Delta5-steroid dehydrogenase / steroid Delta-isomerase: HSD3B2, 126931104, 126931154, 126951788.
Testosterone => 5beta-Dihydrotestosterone. 5beta-Dihydrotestosterone + NADP+ <=> Testosterone + NADPH + H+ (R02498, EC 1.3.1.3). Catalysed by 3-oxo-5-beta-steroid 4-dehydrogenase: AKR1D1.
Testosterone => 19-Hydroxytestosterone. Testosterone + [Reduced NADPH---hemoprotein reductase] + Oxygen <=> 19-Hydroxytestosterone + [Oxidized NADPH---hemoprotein reductase] + H2O (R02501, EC 1.14.14.14). Catalysed by aromatase: 126959039.
19-Hydroxytestosterone => 19-Oxotestosterone. 19-Hydroxytestosterone + [Reduced NADPH---hemoprotein reductase] + Oxygen <=> 19-Oxotestosterone + [Oxidized NADPH---hemoprotein reductase] + 2 H2O (R04761, EC 1.14.14.14). Catalysed by aromatase: 126959039.
19-Oxotestosterone => Estradiol-17beta. 19-Oxotestosterone + Oxygen + [Reduced NADPH---hemoprotein reductase] <=> Estradiol-17beta + Formate + [Oxidized NADPH---hemoprotein reductase] + H2O (R03087, EC 1.14.14.14). Catalysed by aromatase: 126959039.
Estradiol-17beta <=> Estrone. Estradiol-17beta + NAD+ <=> Estrone + NADH + H+ (R02352, EC 1.1.1.51, 1.1.1.62). Catalysed by aldo-keto reductase family 1 member C3: AKR1C8, 126963008, 126963422; 17beta-estradiol 17-dehydrogenase / very-long-chain 3-oxoacyl-CoA reductase: HSD17B12; 17beta-estradiol 17-dehydrogenase / 3alpha(17beta)-hydroxysteroid dehydrogenase (NAD+): HSD17B2; 17beta-estradiol 17-dehydrogenase / all-trans-retinol dehydrogenase (NAD+) / 3alpha(17beta)-hydroxysteroid dehydrogenase (NAD+): HSD17B6; 17beta-estradiol 17-dehydrogenase / 3alpha(17beta)-hydroxysteroid dehydrogenase (NAD+) / 3-oxoacyl-[acyl-carrier protein] reductase alpha subunit: HSD17B8.
Estrone => 2-Hydroxyestrone. Estrone + H+ + Oxygen + NADH <=> 2-Hydroxyestrone + NAD+ + H2O (R02354, EC 1.14.14.1). Catalysed by cytochrome P450 family 1 subfamily A1: 126960000.
2-Hydroxyestrone => 2-Methoxyestrone. 2-Hydroxyestrone + S-Adenosyl-L-methionine <=> 2-Methoxyestrone + S-Adenosyl-L-homocysteine (R04762, EC 2.1.1.6). Catalysed by catechol O-methyltransferase: COMT (126929664), TOMT (126935215).
2-Methoxyestrone => 2-Methoxyestrone 3-glucuronide. 2-Methoxyestrone + UDP-glucuronate <=> 2-Methoxyestrone 3-glucuronide + UDP (R04353, EC 2.4.1.17). Catalysed by glucuronosyltransferase: 126932167, 126933130, 126933131, UGT2A1, 126955126, 126955127, 126955129, UGT2B4, UGT2A3.
Estrone => 2-Hydroxyestrone. Estrone + H+ + Oxygen + NADPH <=> 2-Hydroxyestrone + NADP+ + H2O (R02355, EC 1.14.14.1). Catalysed by cytochrome P450 family 1 subfamily A1: 126960000.
Estrone => 16alpha-Hydroxyestrone. Estrone + H+ + Oxygen + NADPH <=> 16alpha-Hydroxyestrone + NADP+ + H2O (R02356, EC 1.14.14.1, 1.14.14.-). Catalysed by cytochrome P450 family 3 subfamily A4: 126950475; cytochrome P450 family 3 subfamily A5: 126950477.
Estrone => Estrone glucuronide. Estrone + UDP-glucuronate <=> Estrone glucuronide + UDP (R02358, EC 2.4.1.17). Catalysed by glucuronosyltransferase: 126932167, 126933130, 126933131, UGT2A1, 126955126, 126955127, 126955129, UGT2B4, UGT2A3.
Estradiol-17beta <=> Estrone. Estradiol-17beta + NADP+ <=> Estrone + NADPH + H+ (R02353, EC 1.1.1.51, 1.1.1.62). Catalysed by aldo-keto reductase family 1 member C3: AKR1C8, 126963008, 126963422; 17beta-estradiol 17-dehydrogenase / very-long-chain 3-oxoacyl-CoA reductase: HSD17B12; 17beta-estradiol 17-dehydrogenase / 3alpha(17beta)-hydroxysteroid dehydrogenase (NAD+): HSD17B2; 17beta-estradiol 17-dehydrogenase / all-trans-retinol dehydrogenase (NAD+) / 3alpha(17beta)-hydroxysteroid dehydrogenase (NAD+): HSD17B6; 17beta-estradiol 17-dehydrogenase / 3alpha(17beta)-hydroxysteroid dehydrogenase (NAD+) / 3-oxoacyl-[acyl-carrier protein] reductase alpha subunit: HSD17B8.
Estradiol-17beta => 2-Hydroxyestradiol. Estradiol-17beta + H+ + Oxygen + NADH <=> 2-Hydroxyestradiol + NAD+ + H2O (R03088, EC 1.14.14.1). Catalysed by cytochrome P450 family 1 subfamily B1: 126933548.
2-Hydroxyestradiol => 2-Methoxy-17beta-estradiol. 2-Hydroxyestradiol + S-Adenosyl-L-methionine <=> 2-Methoxy-17beta-estradiol + S-Adenosyl-L-homocysteine (R04764, EC 2.1.1.6). Catalysed by catechol O-methyltransferase: COMT, TOMT.
2-Methoxy-17beta-estradiol => 2-Methoxy-estradiol-17beta 3-glucuronide. 2-Methoxy-17beta-estradiol + UDP-glucuronate <=> 2-Methoxy-estradiol-17beta 3-glucuronide + UDP (R04354, EC 2.4.1.17). Catalysed by glucuronosyltransferase: 126932167, 126933130, 126933131, UGT2A1, 126955126, 126955127, 126955129, UGT2B4, UGT2A3.
Estradiol-17beta => Estriol. Estradiol-17beta + H+ + Oxygen + NADPH <=> Estriol + NADP+ + H2O (R03089, EC 1.14.14.1). Catalysed by cytochrome P450 family 1 subfamily A1: 126960000.
Estriol <=> 16alpha-Hydroxyestrone. Estriol + NAD+ <=> 16alpha-Hydroxyestrone + NADH + H+ (R04681, EC 1.1.1.62). Catalysed by 17beta-estradiol 17-dehydrogenase / very-long-chain 3-oxoacyl-CoA reductase: HSD17B12; 17beta-estradiol 17-dehydrogenase / 3alpha(17beta)-hydroxysteroid dehydrogenase (NAD+): HSD17B2; 17beta-estradiol 17-dehydrogenase / all-trans-retinol dehydrogenase (NAD+) / 3alpha(17beta)-hydroxysteroid dehydrogenase (NAD+): HSD17B6; 17beta-estradiol 17-dehydrogenase / 3alpha(17beta)-hydroxysteroid dehydrogenase (NAD+) / 3-oxoacyl-[acyl-carrier protein] reductase alpha subunit: HSD17B8.
Estriol <=> 16alpha-Hydroxyestrone. Estriol + NADP+ <=> 16alpha-Hydroxyestrone + NADPH + H+ (R04682, EC 1.1.1.62). Catalysed by 17beta-estradiol 17-dehydrogenase / very-long-chain 3-oxoacyl-CoA reductase: HSD17B12; 17beta-estradiol 17-dehydrogenase / 3alpha(17beta)-hydroxysteroid dehydrogenase (NAD+): HSD17B2; 17beta-estradiol 17-dehydrogenase / all-trans-retinol dehydrogenase (NAD+) / 3alpha(17beta)-hydroxysteroid dehydrogenase (NAD+): HSD17B6; 17beta-estradiol 17-dehydrogenase / 3alpha(17beta)-hydroxysteroid dehydrogenase (NAD+) / 3-oxoacyl-[acyl-carrier protein] reductase alpha subunit: HSD17B8.
Estriol => 16-Glucuronide-estriol. UDP-glucuronate + Estriol <=> UDP + 16-Glucuronide-estriol (R04683, EC 2.4.1.17). Catalysed by glucuronosyltransferase: 126932167, 126933130, 126933131, UGT2A1, 126955126, 126955127, 126955129, UGT2B4, UGT2A3.
Estradiol-17beta => 2-Hydroxyestradiol. Estradiol-17beta + H+ + Oxygen + NADPH <=> 2-Hydroxyestradiol + NADP+ + H2O (R03090, EC 1.14.14.1). Catalysed by cytochrome P450 family 1 subfamily B1: 126933548.
Estradiol-17beta => Estradiol-17beta 3-glucuronide. Estradiol-17beta + UDP-glucuronate <=> Estradiol-17beta 3-glucuronide + UDP (R03091, EC 2.4.1.17). Catalysed by glucuronosyltransferase: 126932167, 126933130, 126933131, UGT2A1, 126955126, 126955127, 126955129, UGT2B4, UGT2A3.
Testosterone => Testosterone glucuronide. Testosterone + UDP-glucuronate <=> Testosterone glucuronide + UDP (R02502, EC 2.4.1.17). Catalysed by glucuronosyltransferase: 126932167, 126933130, 126933131, UGT2A1, 126955126, 126955127, 126955129, UGT2B4, UGT2A3.
Dehydroepiandrosterone => Androstenediol. Androstenediol + NADP+ <=> Dehydroepiandrosterone + NADPH + H+ (R03407, EC 1.1.1.51). Catalysed by aldo-keto reductase family 1 member C3: AKR1C8, 126963008, 126963422.
Dehydroepiandrosterone <=> 16alpha-Hydroxydehydroepiandrosterone. Dehydroepiandrosterone + H+ + Oxygen + NADPH <=> 16alpha-Hydroxydehydroepiandrosterone + NADP+ + H2O (R03408, EC 1.14.14.1, 1.14.14.-). Catalysed by cytochrome P450 family 1 subfamily A1: 126960000; cytochrome P450 family 1 subfamily A2: 126959999; cytochrome P450 family 2 subfamily C: 126962035, 126962036; cytochrome P450 family 2 subfamily E1: 126963293, 126963295; cytochrome P450 family 3 subfamily A4: 126950475; cytochrome P450 family 3 subfamily A5: 126950477; cytochrome P450 family 3 subfamily A7: 126950476.
16alpha-Hydroxydehydroepiandrosterone => 16alpha-Hydroxyandrost-4-ene-3,17-dione. 16alpha-Hydroxyandrost-4-ene-3,17-dione + H+ + NADH <=> 16alpha-Hydroxydehydroepiandrosterone + NAD+ (R04678, EC 1.1.1.145, 5.3.3.1). Catalysed by 3beta-hydroxy-Delta5-steroid dehydrogenase / steroid Delta-isomerase: HSD3B2, 126931104, 126931154, 126951788.
Dehydroepiandrosterone => 7alpha-Hydroxydehydroepiandrosterone. Dehydroepiandrosterone + Oxygen + [Reduced NADPH---hemoprotein reductase] <=> 7alpha-Hydroxydehydroepiandrosterone + [Oxidized NADPH---hemoprotein reductase] + H2O (R08961, EC 1.14.14.23). Catalysed by cholesterol 7alpha-monooxygenase: 126961679.
Aldosterone => 11beta,21-Dihydroxy-3,20-oxo-5beta-pregnan-18-al. 11beta,21-Dihydroxy-3,20-oxo-5beta-pregnan-18-al + NADP+ <=> Aldosterone + NADPH + H+ (R03713, EC 1.3.1.3). Catalysed by 3-oxo-5-beta-steroid 4-dehydrogenase: AKR1D1.
11beta,21-Dihydroxy-3,20-oxo-5beta-pregnan-18-al => 3alpha,11beta,21-Trihydroxy-20-oxo-5beta-pregnan-18-al. 3alpha,11beta,21-Trihydroxy-20-oxo-5beta-pregnan-18-al + NAD+ <=> 11beta,21-Dihydroxy-3,20-oxo-5beta-pregnan-18-al + NADH + H+ (R04835, EC 1.1.1.50). Catalysed by 3alpha-hydroxysteroid 3-dehydrogenase / chlordecone reductase: AKR1C4.
11beta,21-Dihydroxy-3,20-oxo-5beta-pregnan-18-al => 3alpha,11beta,21-Trihydroxy-20-oxo-5beta-pregnan-18-al. 3alpha,11beta,21-Trihydroxy-20-oxo-5beta-pregnan-18-al + NADP+ <=> 11beta,21-Dihydroxy-3,20-oxo-5beta-pregnan-18-al + NADPH + H+ (R04836, EC 1.1.1.50). Catalysed by 3alpha-hydroxysteroid 3-dehydrogenase / chlordecone reductase: AKR1C4.
Cortisone => 17alpha,21-Dihydroxy-5beta-pregnane-3,11,20-trione. 17alpha,21-Dihydroxy-5beta-pregnane-3,11,20-trione + NADP+ <=> Cortisone + NADPH + H+ (R02893, EC 1.3.1.3). Catalysed by 3-oxo-5-beta-steroid 4-dehydrogenase: AKR1D1.
17alpha,21-Dihydroxy-5beta-pregnane-3,11,20-trione => Tetrahydrocortisone. Tetrahydrocortisone + NAD+ <=> 17alpha,21-Dihydroxy-5beta-pregnane-3,11,20-trione + NADH + H+ (R04829, EC 1.1.1.50). Catalysed by 3alpha-hydroxysteroid 3-dehydrogenase / chlordecone reductase: AKR1C4.
17alpha,21-Dihydroxy-5beta-pregnane-3,11,20-trione => Tetrahydrocortisone. Tetrahydrocortisone + NADP+ <=> 17alpha,21-Dihydroxy-5beta-pregnane-3,11,20-trione + NADPH + H+ (R04830, EC 1.1.1.50). Catalysed by 3alpha-hydroxysteroid 3-dehydrogenase / chlordecone reductase: AKR1C4.
Estrone 3-sulfate => Estrone. 3'-Phosphoadenylyl sulfate + Estrone <=> Adenosine 3',5'-bisphosphate + Estrone 3-sulfate (R02350, EC 2.8.2.4). Catalysed by estrone sulfotransferase: SULT1E1 (126955143).
11beta,21-Dihydroxy-5beta-pregnane-3,20-dione => Tetrahydrocorticosterone. Tetrahydrocorticosterone + NAD+ <=> 11beta,21-Dihydroxy-5beta-pregnane-3,20-dione + NADH + H+ (R04837, EC 1.1.1.50). Catalysed by 3alpha-hydroxysteroid 3-dehydrogenase / chlordecone reductase: AKR1C4.
Tetrahydrocorticosterone => 3alpha,21-Dihydroxy-5beta-pregnane-11,20-dione. Tetrahydrocorticosterone + NADP+ <=> 3alpha,21-Dihydroxy-5beta-pregnane-11,20-dione + NADPH + H+ (R04840, EC 1.1.1.146). Catalysed by corticosteroid 11-beta-dehydrogenase isozyme 1: HSD11B1L, HSD11B1.
11beta,21-Dihydroxy-5beta-pregnane-3,20-dione => Tetrahydrocorticosterone. Tetrahydrocorticosterone + NADP+ <=> 11beta,21-Dihydroxy-5beta-pregnane-3,20-dione + NADPH + H+ (R04838, EC 1.1.1.50). Catalysed by 3alpha-hydroxysteroid 3-dehydrogenase / chlordecone reductase: AKR1C4.

Other genes on the map:
DHRS11 (126939340): 17beta-estradiol 17-dehydrogenase / 3beta-hydroxysteroid 3-dehydrogenase [K22970; EC 1.1.1.62, 1.1.1.270]

Compounds on the reference map, across all species:
Cholesterol; Androstenedione; Progesterone; Estrone; Androsterone; Testosterone; 5alpha-Androstane-3,17-dione; Cortisol; Cortisone; Estradiol-17beta; 18-Hydroxycorticosterone; 17alpha-Hydroxyprogesterone; Dehydroepiandrosterone; Aldosterone; Pregnenolone; Corticosterone; 4-Methylpentanal; Estradiol-17alpha; Estrone 3-sulfate; 11-Deoxycorticosterone; 5alpha-Pregnane-3,20-dione; 11alpha-Hydroxyprogesterone; 5beta-Androstane-3,17-dione; Androstan-3alpha,17beta-diol; Dihydrotestosterone; 6beta-Hydroxy-17beta-estradiol; 20alpha-Hydroxy-4-pregnen-3-one; Androstenediol; Etiocholanolone; 17alpha,20alpha-Dihydroxypregn-4-en-3-one; Dehydroepiandrosterone sulfate; Testololactone; 17alpha-Hydroxypregnenolone; 16alpha-Hydroxydehydroepiandrosterone; 16alpha-Hydroxyandrost-4-ene-3,17-dione; Estriol; 11beta-Hydroxyandrost-4-ene-3,17-dione; Adrenosterone; 19-Hydroxyandrost-4-ene-3,17-dione; 7alpha-Hydroxytestosterone; 5beta-Dihydrotestosterone; 19-Hydroxytestosterone; 19-Oxotestosterone; 7alpha-Hydroxyandrost-4-ene-3,17-dione; 19-Oxoandrost-4-ene-3,17-dione; 2-Hydroxyestrone; 2-Methoxyestrone; 16alpha-Hydroxyestrone; 2-Hydroxyestradiol; 2-Methoxy-17beta-estradiol; 17alpha,21-Dihydroxy-5beta-pregnane-3,11,20-trione; Tetrahydrocortisone; Dihydrocortisol; Urocortisol; 11beta,21-Dihydroxy-3,20-oxo-5beta-pregnan-18-al; 3alpha,11beta,21-Trihydroxy-20-oxo-5beta-pregnan-18-al; 11beta,21-Dihydroxy-5beta-pregnane-3,20-dione; Tetrahydrocorticosterone; 21-Hydroxy-5beta-pregnane-3,11,20-trione; 3alpha,21-Dihydroxy-5beta-pregnane-11,20-dione; 5beta-Pregnane-3,20-dione; Pregnanolone; Cortolone; Cortol; 3alpha,20alpha,21-Trihydroxy-5beta-pregnan-11-one; Pregnanediol; 21-Hydroxypregnenolone; 17alpha,21-Dihydroxypregnenolone; 11-Deoxycortisol; 11beta,17alpha,21-Trihydroxypregnenolone; 11-Dehydrocorticosterone; 21-Deoxycortisol; 11beta-Hydroxyprogesterone; 17alpha,20alpha-Dihydroxycholesterol; 20alpha-Hydroxycholesterol; 20alpha,22beta-Dihydroxycholesterol; 22(R)-Hydroxycholesterol; Estradiol-17beta 3-glucuronide; 16-Glucuronide-estriol; Estradiol-17beta 3-sulfate; 2-Methoxyestrone 3-sulfate; 2-Methoxyestradiol-17beta 3-sulfate; 2-Methoxy-estradiol-17beta 3-glucuronide; 2-Methoxyestrone 3-glucuronide; Estrone glucuronide; Testosterone glucuronide; Androsterone glucuronide; Etiocholan-3alpha-ol-17-one 3-glucuronide; Allopregnanolone; Allotetrahydrodeoxycorticosterone; 7alpha-Hydroxypregnenolone; Aldosterone hemiacetal; 5alpha-Dihydrodeoxycorticosterone; 5alpha-Pregnan-20alpha-ol-3-one; 5alpha-Pregnane-3alpha,20alpha-diol; Cholesterol sulfate; 3beta-Hydroxypregn-5-en-20-one sulfate; 7alpha-Hydroxydehydroepiandrosterone; 11beta,17beta-Dihydroxy-4-androsten-3-one; 5alpha-Pregnan-17alpha-ol-3,20-dione; 5alpha-Pregnane-3alpha,17alpha-diol-20-one

This pathway is Steroid hormone biosynthesis - Macaca thibetana thibetana (Pere David's macaque).
KEGG pathway mthb00140

Modules complete in this genome:
Steroid hormone biosynthesis, cholesterol => pregnenolone => progesterone (M00107)
C21-Steroid hormone biosynthesis, progesterone => corticosterone/aldosterone (M00108)
C21-Steroid hormone biosynthesis, progesterone => cortisol/cortisone (M00109)
C19/C18-Steroid hormone biosynthesis, pregnenolone => androstenedione => estrone (M00110)
C19-Steroid hormone biosynthesis (androgen backdoor pathway), pregnenolone => androsterone => dihydrotestosterone (M00977)
C19-Steroid hormone biosynthesis, pregnenolone => testosterone => dihydrotestosterone (M00976)

Related pathways:
Steroid biosynthesis
